MapMan bin: RNA processing > RNA surveillance > mRNA deadenylation-dependent decay > XRN4-exoribonuclease cofactor (LARP1)
Species: Acer truncatum
Database: MapMan bin assignment (PLAZA 5.0)
Identifier: 16.4.2.4
Parent bin: RNA processing > RNA surveillance > mRNA deadenylation-dependent decay

Genes assigned to this bin (1):
- Atru.chr3.2884
